A KEGG organism pathway
Organism: Mycobacterium malmoense (Prokaryotes > Bacteria > Actinomycetota > Mycobacterium)
Genes are placed on KEGG's reference pathway by orthology. The organism may not use every step.

## Genes
- K3U93_19990: SDR family oxidoreductase [K00076; EC 1.1.1.159]
- K3U93_06770: SDR family NAD(P)-dependent oxidoreductase [K00076; EC 1.1.1.159]
- K3U93_16925: AMP-binding protein [K15868; EC 6.2.1.7]

Name of this pathway: Secondary bile acid biosynthesis - Mycobacterium malmoense
KEGG pathway mmam00121
Class: Metabolism > Lipid metabolism
